superpathay of heme b biosynthesis from glutamate

Organism: Solanum melongena
Source: EggplantCyc enzyme list, placed on PMN pathways by enzyme name (computationally predicted pathway/genome database)

Reactions in order:
[tetrapyrrole biosynthesis I (from glutamate)]
1. a tRNAglu + L-glutamate + ATP => an L-glutamyl-[tRNAGlu] + diphosphate + AMP (EC 6.1.1.17; GLURS-RXN)
   no enzyme is linked to this step in the database
2. an L-glutamyl-[tRNAGlu] + NADPH + H+ => (S)-4-amino-5-oxopentanoate + NADP+ + a tRNAglu (EC 1.2.1.70; GLUTRNAREDUCT-RXN)
   enzyme: glutamyl-tRNA reductase, encoded by SME2.5_00057.1_G00010.1, SME2.5_01284.1_G00015.1
3. (S)-4-amino-5-oxopentanoate => 5-aminolevulinate (EC 5.4.3.8; GSAAMINOTRANS-RXN)
   enzyme: glutamate-1-semialdehyde aminotransferase, encoded by SME2.5_05323.1_G00005.1, SME2.5_05323.1_G00006.1
4. 2 5-aminolevulinate => H+ + 2 H2O + porphobilinogen (EC 4.2.1.24; PORPHOBILSYNTH-RXN)
   enzyme: porphobilinogen synthase, encoded by SME2.5_04308.1_G00003.1
5. 4 porphobilinogen + H2O => preuroporphyrinogen + 4 ammonium (EC 2.5.1.61; OHMETHYLBILANESYN-RXN)
   enzyme: hydroxymethylbilane synthase, encoded by SME2.5_04464.1_G00001.1, SME2.5_06572.1_G00003.1
6. preuroporphyrinogen => uroporphyrinogen-III + H2O (EC 4.2.1.75; UROGENIIISYN-RXN)
   enzyme: uroporphyrinogen-III synthase, encoded by SME2.5_15780.1_G00001.1
[heme b biosynthesis I (aerobic)]
7. uroporphyrinogen-III + 4 H+ => coproporphyrinogen III + 4 CO2 (EC 4.1.1.37; UROGENDECARBOX-RXN)
   enzyme: uroporphyrinogen decarboxylase, encoded by SME2.5_02824.1_G00001.1, SME2.5_08250.1_G00002.1
8. coproporphyrinogen III + dioxygen + 2 H+ => protoporphyrinogen IX + 2 CO2 + 2 H2O (EC 1.3.3.3; RXN0-1461)
   enzyme: coproporphyrinogen III oxidase, encoded by SME2.5_05609.1_G00006.1, SME2.5_05609.1_G00007.1
9. protoporphyrinogen IX + 3 dioxygen => protoporphyrin IX + 3 hydrogen peroxide (EC 1.3.3.4; PROTOPORGENOXI-RXN)
   enzyme: protoporphyrinogen oxidase, encoded by SME2.5_00041.1_G00016.1, SME2.5_01936.1_G00013.1, SME2.5_10607.1_G00001.1
10. protoporphyrin IX + Fe2+ => protoheme + 2 H+ (EC 4.98.1.1; PROTOHEMEFERROCHELAT-RXN; location: periplasm (sensu Gram-negative Bacteria), cytosol)
   enzyme: ferrochelatase, encoded by SME2.5_14436.1_G00002.1, SME2.5_15880.1_G00001.1, SME2.5_02373.1_G00003.1, SME2.5_04348.1_G00002.1

Genes (19): SME2.5_00057.1_G00010.1, SME2.5_01284.1_G00015.1, SME2.5_05323.1_G00005.1, SME2.5_05323.1_G00006.1, SME2.5_04308.1_G00003.1, SME2.5_04464.1_G00001.1, SME2.5_06572.1_G00003.1, SME2.5_15780.1_G00001.1, SME2.5_02824.1_G00001.1, SME2.5_08250.1_G00002.1, SME2.5_05609.1_G00006.1, SME2.5_05609.1_G00007.1, SME2.5_00041.1_G00016.1, SME2.5_01936.1_G00013.1, SME2.5_10607.1_G00001.1, SME2.5_14436.1_G00002.1, SME2.5_15880.1_G00001.1, SME2.5_02373.1_G00003.1, SME2.5_04348.1_G00002.1

Identifier: PWY-5918
Pathway class: Heme b Biosynthesis
Sub-pathways: heme b biosynthesis I (aerobic); tetrapyrrole biosynthesis I (from glutamate)
Linked pathways: L-glutamate -> L-glutamate Biosynthesis
Evidence in the reference record: computational

Summary (from the reference record of this pathway):
Heme (protoheme, heme b) is an iron-containing prosthetic group found in many essential proteins including cytochromes and heme-containing globins. In addition to its role in oxidative metabolism, heme also functions as a regulatory molecule in transcription, translation, protein targeting, protein stability, and cellular differentiation. Heme is a porphyrin member of the cyclic tetrapyrroles. Even though it is biosynthesized as protoheme, different derivatives of protoheme can be formed that differ in modifications to the porphyrin ring, including how it is bound to the protein, such as heme o, heme a, heme c, and heme d. The protoheme biosynthetic pathway shown here is found in some bacteria (including Escherichia coli), archaea, and plants. In these organisms the tetrapyrrole biosynthesis pathway starts with glutamate (see above and tetrapyrrole biosynthesis I (from glutamate)). In many other organisms, including animals, fungi, apicomplexan protozoa (such as the malaria parasite Plasmodium falciparum [PMID 15144063]), and members of the α-proteobacteria, the tetrapyrrole biosynthesis pathway starts with glycine and succinyl-CoA. Both the glycine and glutamate pathways are present in the chloroplast-containing Euglena gracilis (reviewed in [PMID 13680202, 15576047, 12051904, 16093570]).
